Non-phosphorylated Entner-Doudoroff pathway in Azoarcus KH32C

Genome GCF_000349945.1 (Betaproteobacteria); 8 of 11 orthologous groups present.

- Gdh, Glucose 1-dehydrogenase (COG1063; EC 1.1.1.47): AZKH_RS01030 (WP_015433859.1, 389 aa), AZKH_RS07760 (WP_015435202.1, 345 aa), AZKH_RS09640 (WP_015435576.1, 339 aa), AZKH_RS25335 (WP_015452168.1, 398 aa)
  (1) D-glucose + NADP(+) = D-glucono-1,5-lactone + NADPH + H(+). (2) D-glucose + NAD(+) = D-glucono-1,5-lactone + NADH + H(+)
- Gld, Glucose 1-dehydrogenase (COG2303; EC 1.1.5.9): AZKH_RS05380 (WP_015434725.1, 545 aa), AZKH_RS22950 (WP_172642507.1, 560 aa), AZKH_RS23570 (WP_041657885.1, 561 aa)
  a quinone + D-glucose = D-glucono-1,5-lactone + a quinol
- GntK, Gluconate kinase (COG3265; EC 2.7.1.12): AZKH_RS08515 (WP_015435346.1, 176 aa)
  D-gluconate + ATP = 6-phospho-D-gluconate + ADP + H(+)
- Gad, Gluconate dehydratase (COG4948; EC 4.2.1.39): AZKH_RS09285 (WP_015435502.1, 367 aa)
  D-gluconate = 2-dehydro-3-deoxy-D-gluconate + H2O
- CutA, Glyceraldehyde dehydrogenase large chain (COG1529; EC 1.2.99.8): AZKH_RS02425 (WP_015434144.1, 794 aa), AZKH_RS07260 (WP_015435102.1, 771 aa), AZKH_RS19340 (WP_015437488.1, 737 aa)
  D-glyceraldehyde + A + H2O = (R)-glycerate + AH2 + H(+)
- CutB, Glyceraldehyde dehydrogenase medium chain (COG1319; EC 1.2.99.8): AZKH_RS02420 (WP_015434143.1, 329 aa)
  D-glyceraldehyde + A + H2O = (R)-glycerate + AH2 + H(+)
- CutC, Glyceraldehyde dehydrogenase small chain (COG2080; EC 1.2.99.8): AZKH_RS02430 (WP_041655828.1, 158 aa), AZKH_RS07255 (WP_015435101.1, 153 aa), AZKH_RS19335 (WP_015437487.1, 157 aa)
  D-glyceraldehyde + A + H2O = (R)-glycerate + AH2 + H(+)
- GckA, Glycerate 2-kinase (COG2379; EC 2.7.1.165): AZKH_RS12930 (WP_015436228.1, 454 aa), AZKH_RS16805 (WP_015436987.1, 422 aa)
  (R)-glycerate + ATP = (2R)-2-phosphoglycerate + ADP + H(+)
Not found in this genome: Gnl (COG3386), GntF (COG1070), GarK (COG1929)
